Citrate cycle (TCA cycle) - Corynebacterium riegelii
KEGG pathway crie00020
Organism: Corynebacterium riegelii (Prokaryotes > Bacteria > Actinomycetota > Corynebacterium)
The steps and any description are KEGG's general ones. This genome's genes are matched to them by orthology.
Only part of this genome's gene assignments is listed here.
Class: Metabolism > Carbohydrate metabolism

## Citrate cycle (TCA cycle, Krebs cycle) (module M00009, complete in this genome)
1. Acetyl-CoA + Oxaloacetate <=> Citrate. Citrate + CoA <=> Acetyl-CoA + H2O + Oxaloacetate (R00351, EC 2.3.3.1, 2.3.3.5). Catalysed by citrate synthase: AK829_06230; 2-methylcitrate synthase: AK829_07335.
2. Citrate <=> Isocitrate. Citrate <=> cis-Aconitate + H2O (R01325, EC 4.2.1.3). Catalysed by aconitate hydratase: acnA (AK829_03315). Then: Isocitrate <=> cis-Aconitate + H2O (R01900, EC 4.2.1.3). Catalysed by aconitate hydratase: acnA. Alternatively: Citrate <=> Isocitrate (R01324, EC 4.2.1.3). Catalysed by aconitate hydratase: acnA.
3. Isocitrate => 2-Oxoglutarate. Isocitrate + NADP+ <=> Oxalosuccinate + NADPH + H+ (R01899, EC 1.1.1.42). Catalysed by isocitrate dehydrogenase: AK829_07460. Then: Oxalosuccinate <=> 2-Oxoglutarate + CO2 (R00268, EC 1.1.1.42). Catalysed by isocitrate dehydrogenase: AK829_07460. Alternatively: Isocitrate + NADP+ <=> 2-Oxoglutarate + CO2 + NADPH + H+ (R00267, EC 1.1.1.42). Catalysed by isocitrate dehydrogenase: AK829_07460.
4. 2-Oxoglutarate + Enzyme N6-(lipoyl)lysine => [Dihydrolipoyllysine-residue succinyltransferase] S-succinyldihydrolipoyllysine. 2-Oxoglutarate + Thiamin diphosphate <=> 3-Carboxy-1-hydroxypropyl-ThPP + CO2 (R00621, EC 1.2.4.2). Catalysed by multifunctional 2-oxoglutarate metabolism enzyme: kgd (AK829_04945). Then: 3-Carboxy-1-hydroxypropyl-ThPP + Enzyme N6-(lipoyl)lysine <=> [Dihydrolipoyllysine-residue succinyltransferase] S-succinyldihydrolipoyllysine + Thiamin diphosphate (R03316, EC 1.2.4.2). Catalysed by multifunctional 2-oxoglutarate metabolism enzyme: kgd. Alternatively: 2-Oxoglutarate + Enzyme N6-(lipoyl)lysine <=> [Dihydrolipoyllysine-residue succinyltransferase] S-succinyldihydrolipoyllysine + CO2 (R01700, EC 1.2.4.2). Catalysed by multifunctional 2-oxoglutarate metabolism enzyme: kgd.
5. [Dihydrolipoyllysine-residue succinyltransferase] S-succinyldihydrolipoyllysine <=> Succinyl-CoA + Enzyme N6-(dihydrolipoyl)lysine. Succinyl-CoA + Enzyme N6-(dihydrolipoyl)lysine <=> CoA + [Dihydrolipoyllysine-residue succinyltransferase] S-succinyldihydrolipoyllysine (R02570, EC 2.3.1.61). Catalysed by multifunctional 2-oxoglutarate metabolism enzyme: kgd.
6. Enzyme N6-(dihydrolipoyl)lysine <=> Enzyme N6-(lipoyl)lysine. Enzyme N6-(dihydrolipoyl)lysine + NAD+ <=> Enzyme N6-(lipoyl)lysine + NADH + H+ (R07618, EC 1.8.1.4). Catalysed by dihydrolipoyl dehydrogenase: AK829_08860.
7. Succinyl-CoA <=> Succinate. Succinyl-CoA + Acetate <=> Acetyl-CoA + Succinate (R10343, EC 2.8.3.18). Catalysed by succinyl-CoA:acetate CoA-transferase: AK829_12020.
8. Succinate <=> Fumarate. Quinone + Succinate <=> Hydroquinone + Fumarate (R02164, EC 1.3.5.1). Catalysed by succinate dehydrogenase flavoprotein subunit: sdhA (AK829_08845); succinate dehydrogenase iron-sulfur subunit: AK829_08840; succinate dehydrogenase cytochrome b subunit: AK829_08850.
9. Fumarate <=> (S)-Malate. (S)-Malate <=> Fumarate + H2O (R01082, EC 4.2.1.2). Catalysed by fumarate hydratase, class II: aspA (AK829_05505).
10. (S)-Malate => Oxaloacetate. (S)-Malate + NAD+ <=> Oxaloacetate + NADH + H+ (R00342, EC 1.1.1.37). Catalysed by malate dehydrogenase: AK829_00400. Alternatively: (S)-Malate + Quinone <=> Oxaloacetate + Hydroquinone (R00361, EC 1.1.5.4). Catalysed by malate dehydrogenase (quinone): AK829_02145.

## Pyruvate oxidation, pyruvate => acetyl-CoA (module M00307, complete in this genome)
1. Pyruvate + Thiamin diphosphate => 2-(alpha-Hydroxyethyl)thiamine diphosphate. Pyruvate + Thiamin diphosphate <=> 2-(alpha-Hydroxyethyl)thiamine diphosphate + CO2 (R00014, EC 1.2.4.1). Catalysed by pyruvate dehydrogenase E1 component: AK829_01095.
2. 2-(alpha-Hydroxyethyl)thiamine diphosphate + Enzyme N6-(lipoyl)lysine <=> [Dihydrolipoyllysine-residue acetyltransferase] S-acetyldihydrolipoyllysine + Thiamin diphosphate (R03270, EC 1.2.4.1). Catalysed by pyruvate dehydrogenase E1 component: AK829_01095.
3. [Dihydrolipoyllysine-residue acetyltransferase] S-acetyldihydrolipoyllysine <=> Acetyl-CoA + Enzyme N6-(dihydrolipoyl)lysine. Acetyl-CoA + Enzyme N6-(dihydrolipoyl)lysine <=> CoA + [Dihydrolipoyllysine-residue acetyltransferase] S-acetyldihydrolipoyllysine (R02569, EC 2.3.1.12). Catalysed by pyruvate dehydrogenase E2 component (dihydrolipoyllysine-residue acetyltransferase): AK829_01365.
- Alternative to steps 1-3: Pyruvate => Acetyl-CoA. Pyruvate + CoA + NAD+ <=> Acetyl-CoA + CO2 + NADH + H+ (R00209, EC 1.2.1.104). Catalysed by pyruvate dehydrogenase E1 component: AK829_01095; dihydrolipoyl dehydrogenase: AK829_08860; pyruvate dehydrogenase E2 component (dihydrolipoyllysine-residue acetyltransferase): AK829_01365.
4. Enzyme N6-(dihydrolipoyl)lysine <=> Enzyme N6-(lipoyl)lysine. Reaction R07618 (AK829_08860), as in step 6 of module M00009.

## Further reactions
- Oxaloacetate => Phosphoenolpyruvate. GTP + Oxaloacetate <=> GDP + Phosphoenolpyruvate + CO2 (R00431, EC 4.1.1.32). Catalysed by phosphoenolpyruvate carboxykinase (GTP): AK829_10940.
- Oxaloacetate => Phosphoenolpyruvate. ITP + Oxaloacetate <=> IDP + Phosphoenolpyruvate + CO2 (R00726, EC 4.1.1.32). Catalysed by phosphoenolpyruvate carboxykinase (GTP): AK829_10940.
- Pyruvate => Oxaloacetate. ATP + Pyruvate + HCO3- <=> ADP + Orthophosphate + Oxaloacetate (R00344, EC 6.4.1.1). Catalysed by pyruvate carboxylase: AK829_07330.

## Modules complete in this genome
- Citrate cycle, first carbon oxidation, oxaloacetate => 2-oxoglutarate (M00010)
- Citrate cycle, second carbon oxidation, 2-oxoglutarate => oxaloacetate (M00011)
- Gluconeogenesis, oxaloacetate => fructose-6P (M00003)
- Citrate cycle (TCA cycle, Krebs cycle) (M00009)
- Pyruvate oxidation, pyruvate => acetyl-CoA (M00307)
- Methylcitrate cycle (M00982)
